Lipopolysaccharide biosynthesis in Massilia glaciei

Class: Bacterial outer membrane biogenesis. Proteins placed by automatic annotation (unreviewed entries).

Member: 3-deoxy-8-phosphooctulonate synthase (EC 2.5.1.55). Genes: kdsA (C7C56_014045, A0A2U2HK15)
  D-arabinose 5-phosphate + phosphoenolpyruvate + H2O = 3-deoxy-alpha-D-manno-2-octulosonate-8-phosphate + phosphate [RHEA:14053]
